Gemmobacter-aquarius (paromita98/RECONSTRUCTION-OF-GENOME-SCALE-METABOLIC-MODEL): L-arginine degradation I (arginase pathway)
Organism: Paragemmobacter aquarius
9 reactions and 5 genes.

1. L-Arginine amidinohydrolase (rxn00394_c0), EC 3.5.3.1
   H2O + L-Arginine => Urea + Ornithine  (cytosol)
   Genes: NZ_CP028918_1_1945066_1945980

2. L-Ornithine:2-oxo-acid aminotransferase (rxn00467_c0), EC 2.6.1.13
   2-Oxoglutarate + Ornithine <=> L-Glutamate + L-Glutamate5-semialdehyde  (cytosol)
   Genes: NZ_CP028918_1_2462265_2463521

3. L-Glutamate 5-semialdehyde:NAD+ oxidoreductase (rxn00183_c0), EC 1.2.1.88, 1.5.1.12
   H2O + NAD + L-Glutamate5-semialdehyde => 2 H+ + NADH + L-Glutamate  (cytosol)
   Genes: NZ_CP028918_1_2453730_2452324 or NZ_CP028918_1_2481085_2477912 or NZ_CP028918_1_3376323_3377738

4. L-ornithine:2-oxoglutarate aminotransferase (rxn00468_c0), EC 2.6.1.13
   2-Oxoglutarate + Ornithine => H2O + H+ + L-Glutamate + 3,4-Dihydro-2H-Pyrrole-2-carboxylate  (cytosol)
   Genes: NZ_CP028918_1_2462265_2463521

5. (S)-1-pyrroline-5-carboxylate:NAD+ oxidoreductase (rxn00503_c0), EC 1.2.1.88, 1.5.1.12
   2 H2O + NAD + 1-Pyrroline-5-carboxylate => H+ + NADH + L-Glutamate  (cytosol)
   Genes: NZ_CP028918_1_2453730_2452324 or NZ_CP028918_1_2481085_2477912 or NZ_CP028918_1_3376323_3377738

6. (S)-1-pyrroline-5-carboxylate:NADP+ oxidoreductase (rxn00504_c0), EC 1.2.1.88, 1.5.1.12
   2 H2O + NADP + 1-Pyrroline-5-carboxylate => H+ + L-Glutamate + NADPH  (cytosol)
   Genes: NZ_CP028918_1_2453730_2452324 or NZ_CP028918_1_2481085_2477912 or NZ_CP028918_1_3376323_3377738

7. L-1-Pyrroline-3-hydroxy-5-carboxylate:NAD+ oxidoreductase (rxn03071_c0), EC 1.2.1.88, 1.5.1.12
   2 H2O + NAD + 3-Hydroxy-L-1-pyrroline-5-carboxylate <=> H+ + NADH + 4-Hydroxy-L-glutamate  (cytosol)
   Genes: NZ_CP028918_1_2453730_2452324 or NZ_CP028918_1_2481085_2477912 or NZ_CP028918_1_3376323_3377738

8. L-1-Pyrroline-3-hydroxy-5-carboxylate:NADP+ oxidoreductase (rxn03072_c0), EC 1.2.1.88, 1.5.1.12
   2 H2O + NADP + 3-Hydroxy-L-1-pyrroline-5-carboxylate <=> H+ + NADPH + 4-Hydroxy-L-glutamate  (cytosol)
   Genes: NZ_CP028918_1_2453730_2452324 or NZ_CP028918_1_2481085_2477912 or NZ_CP028918_1_3376323_3377738

9. L-erythro-4-Hydroxyglutamate:NAD+ oxidoreductase (rxn03424_c0), EC 1.5.5.2
   2 H+ + NADH + 4-Hydroxy-L-glutamate <=> H2O + NAD + L-4-Hydroxyglutamatesemialdehyde  (cytosol)
   Genes: NZ_CP028918_1_2453730_2452324 or NZ_CP028918_1_2481085_2477912 or NZ_CP028918_1_3376323_3377738